Tricarboxylic acid cycle in Allomeiothermus silvanus DSM 9946

Class: Carbohydrate metabolism. Proteins placed by automatic annotation (unreviewed entries).

Sub-pathway: isocitrate from oxaloacetate
Step 1 of 2: citrate synthase (unknown stereospecificity) (EC 2.3.3.16); citrate (Si)-synthase (EC 2.3.3.1). Genes: Mesil_1621 (D7BFF4)
  oxaloacetate + acetyl-CoA + H2O = citrate + CoA + H(+) [RHEA:16845]
Step 2 of 2: aconitate hydratase (EC 4.2.1.3); 2-methylisocitrate dehydratase (EC 4.2.1.99). Genes: Mesil_2127 (D7BHQ8)
  citrate = D-threo-isocitrate [RHEA:10336]
  (2S,3R)-3-hydroxybutane-1,2,3-tricarboxylate = 2-methyl-cis-aconitate + H2O [RHEA:17941]

Sub-pathway: succinate from succinyl-CoA (ligase route)
Step 1 of 1: succinate--CoA ligase (ADP-forming) (EC 6.2.1.5); succinate--CoA ligase (GDP-forming) (EC 6.2.1.4). Genes: sucC (Mesil_2178, D7BHV8), sucD (Mesil_2179, D7BHV9)
  succinate + ATP + CoA = succinyl-CoA + ADP + phosphate [RHEA:17661]
  GTP + succinate + CoA = succinyl-CoA + GDP + phosphate [RHEA:22120]

Sub-pathway: fumarate from succinate (eukaryal route)
Step 1 of 1: succinate dehydrogenase (EC 1.3.5.1). Genes: Mesil_1437 (D7BEX7)
  a quinone + succinate = fumarate + a quinol [RHEA:40523]

Sub-pathway: (S)-malate from fumarate
Step 1 of 1: fumarate hydratase (EC 4.2.1.2). Genes: fumC (Mesil_2151, D7BHT2)
  (S)-malate = fumarate + H2O [RHEA:12460]
